Organism: Solanum tuberosum
Source: MapMan bin assignment (PLAZA 5.0)

Genes assigned to this bin (1):
- PGSC0003DMG400022380

MapMan bin: Protein modification > phosphorylation > protein aspartate phosphatase superfamily > FCP phosphatase families > subcluster H/CPL1-2 phosphatase
Identifier: 18.4.26.1.5
Parent bin: Protein modification > phosphorylation > protein aspartate phosphatase superfamily > FCP phosphatase families
